Organism: Serinibacter arcticus. Proteins placed by automatic annotation (unreviewed entries).

Member: glycine hydroxymethyltransferase (EC 2.1.2.1). Genes: glyA (C8046_06565, A0A2U1ZZM8), glyA (SERN_0419, A0A4Z1E9N5)
  (6R)-5,10-methylene-5,6,7,8-tetrahydrofolate + glycine + H2O = (6S)-5,6,7,8-tetrahydrofolate + L-serine [RHEA:15481]
Member: methylenetetrahydrofolate reductase (NADH) (EC 1.5.1.54); methylenetetrahydrofolate reductase [NAD(P)H] (EC 1.5.1.20). Genes: C8046_12970 (A0A2U1ZWY9)
  (6S)-5-methyl-5,6,7,8-tetrahydrofolate + NAD(+) = (6R)-5,10-methylene-5,6,7,8-tetrahydrofolate + NADH + H(+) [RHEA:19821]
Member: methylenetetrahydrofolate dehydrogenase (NADP(+)) (EC 1.5.1.5); methenyltetrahydrofolate cyclohydrolase (EC 3.5.4.9). Genes: folD (C8046_06560, A0A2U1ZTR4)
  (6R)-5,10-methylene-5,6,7,8-tetrahydrofolate + NADP(+) = (6R)-5,10-methenyltetrahydrofolate + NADPH [RHEA:22812]
  (6R)-5,10-methenyltetrahydrofolate + H2O = (6R)-10-formyltetrahydrofolate + H(+) [RHEA:23700]
Member: methenyltetrahydrofolate cyclohydrolase (EC 3.5.4.9); methylenetetrahydrofolate dehydrogenase (NADP(+)) (EC 1.5.1.5). Genes: folD (SERN_0418, A0A4Z1E2T8)
  (6R)-5,10-methenyltetrahydrofolate + H2O = (6R)-10-formyltetrahydrofolate + H(+) [RHEA:23700]
  (6R)-5,10-methylene-5,6,7,8-tetrahydrofolate + NADP(+) = (6R)-5,10-methenyltetrahydrofolate + NADPH [RHEA:22812]

Pathway: tetrahydrofolate interconversion (one-carbon metabolism) in Serinibacter arcticus.
